Alternate Carbon Metabolism in Desulfuromonas thiophila DSM 8987
Subsystem of EMBL GEMs Desulfuromonas thiophila DSM 8987, a genome-scale metabolic model of Desulfuromonas thiophila DSM 8987. It holds 56 reactions and 50 genes.
The model file names no subsystems; reactions are grouped by the subsystem or pathway that their identifiers have in BiGG, VMH, KEGG or MetaCyc, so a group may be only a fragment of its pathway.

1. Arabinose-5-phosphate isomerase (A5PISO), EC 5.3.1.13
   D-Ribulose 5-phosphate <=> D-Arabinose 5-phosphate  (cytosol)
   Genes: WP_092077299.1

2. N-acetylmuramate 6-phosphate hydrolase (ACM6PH), EC 4.2.1.126
   N-acetylmuramate 6-phosphate + H2O => N-Acetyl-D-glucosamine 6-phosphate + D-Lactate  (cytosol)

3. N-acetylmannosamine 6-phosphate epimerase (AMANAPEr), EC 5.1.3.9
   N-Acetyl-D-mannosamine 6-phosphate <=> N-Acetyl-D-glucosamine 6-phosphate  (cytosol)

4. Alcohol dehydrogenase (methanol) (ALCD1), EC 1.1.1.244
   Methanol + NAD+ <=> Formaldehyde + H+ + NADH  (cytosol)
   Genes: WP_092075197.1

5. Alcohol dehydrogenase (glycerol) (ALCD19), EC 1.1.1.72
   D-Glyceraldehyde + H+ + NADH <=> Glycerol + NAD+  (cytosol)

6. Alcohol dehydrogenase (butanol) (ALCD4), EC 1.1.1, 1.1.1.-
   NAD+ + Butanol <=> Butanal + H+ + NADH  (cytosol)
   Genes: WP_092080842.1

7. Allantoate amidohydrolase (ALLTAMH), EC 3.5.3.9
   Allantoate + 2 H+ + 2 H2O => CO2 + 2 Ammonium + (-)-Ureidoglycolate  (cytosol)
   Genes: WP_092080231.1

8. N-acetyl-D-mannosamine kinase (AMANK), EC 2.7.1.60
   N-Acetyl-D-mannosamine + ATP => N-Acetyl-D-mannosamine 6-phosphate + ADP + H+  (cytosol)
   Genes: WP_092077276.1

9. L-fucose isomerase (ARABDI), EC 5.3.1.3
   D Arabinose <=> D-Ribulose  (cytosol)
   Genes: WP_092080176.1

10. 3,5-cyclic-nucleotide phosphodiesterase (CDGUNPD)
   H2O + Cyclic diguanosine monophosphate => H+ + 5-Phosphoguanylyl(3->5)guanosine  (cytosol)
   Genes: WP_092075255.1 or WP_092075308.1 or WP_092075770.1 or WP_092075943.1 or WP_092076218.1 or WP_092076899.1 or WP_092077016.1 or WP_092078264.1 or WP_092078975.1 or WP_092080789.1

11. D(-)-tartrate dehydratase (DTARTD), EC 4.2.1.81
   D-tartrate => H2O + Oxaloacetate  (cytosol)
   Genes: WP_092077702.1

12. 2-methylcitrate synthase (MCITS), EC 2.3.3.5
   H2O + Oxaloacetate + Propanoyl-CoA => 2-Methylcitrate + CoA + H+  (cytosol)
   Genes: WP_092076248.1

13. 2-methylcitrate dehydratase (MCITD), EC 4.2.1.79
   2-Methylcitrate => Cis-2-Methylaconitate + H2O  (cytosol)

14. 2-methylisocitrate dehydratase (MICITDr), EC 4.2.1.99
   Cis-2-Methylaconitate + H2O <=> Methylisocitrate  (cytosol)
   Genes: WP_092080381.1

15. Methylisocitrate lyase (MCITL2), EC 4.1.3.30
   Methylisocitrate <=> Pyruvate + Succinate  (cytosol)

16. 3-oxoacid CoA-transferase (Succinyl-CoA: 3-methylbutanoate) (OCOAT2r)
   Succinyl-CoA + 3-Methylbutanoic acid <=> Succinate + Isovaleryl-CoA  (cytosol)

17. 4-methyl-2-oxopentaoate dehydrogenase (ferredoxin) (VOR1b)
   4-Methyl-2-oxopentanoate + CoA + Ferredoxin (oxidized form 4:2) <=> CO2 + H+ + Isovaleryl-CoA + Ferredoxin (reduced form 4:2)  (cytosol)
   Genes: WP_092078352.1 and WP_092078355.1 and WP_092078494.1 and WP_092078496.1

18. Pyruvate synthase (POR3b)
   2-Oxobutanoate + CoA + Ferredoxin (oxidized form 4:2) <=> CO2 + H+ + Propanoyl-CoA + Ferredoxin (reduced form 4:2)  (cytosol)
   Genes: WP_092078352.1 and WP_092078355.1 and WP_092078494.1 and WP_092078496.1

19. 3-methyl-2-oxobutanoate dehydrogenase (ferredoxin) (VOR2b)
   3-Methyl-2-oxobutanoate + CoA + Ferredoxin (oxidized form 4:2) <=> CO2 + H+ + Isobutyryl-CoA + Ferredoxin (reduced form 4:2)  (cytosol)
   Genes: WP_092078352.1 and WP_092078355.1 and WP_092078494.1 and WP_092078496.1

20. 3-methyl-2-oxopentanoate dehydrogenase (ferredoxin) (VOR3b)
   (S)-3-Methyl-2-oxopentanoate + CoA + Ferredoxin (oxidized form 4:2) <=> CO2 + H+ + 2-Methylbutanoyl-CoA + Ferredoxin (reduced form 4:2)  (cytosol)
   Genes: WP_092078352.1 and WP_092078355.1 and WP_092078494.1 and WP_092078496.1

21. Propanoyl-CoA: succinate CoA-transferase (PPCSCT), EC 2.8.3.1
   Propanoyl-CoA + Succinate => Propionate (n-C3:0) + Succinyl-CoA  (cytosol)
   Genes: WP_092076367.1

22. Acetate-CoA ligase (ADP-forming) (ACCOAL), EC 6.2.1.13
   ATP + CoA + Propionate (n-C3:0) => ADP + Phosphate + Propanoyl-CoA  (cytosol)
   Genes: WP_092075875.1

23. Phosphate acetyltransferase (PTA2), EC 2.3.1.8
   Phosphate + Propanoyl-CoA => CoA + Propanoyl phosphate  (cytosol)
   Genes: WP_092077906.1 or WP_092080487.1

24. Propionate kinase (PPAKr), EC 2.7.2.15
   ADP + Propanoyl phosphate <=> ATP + Propionate (n-C3:0)  (cytosol)
   Genes: WP_092077909.1 or WP_092078605.1

25. Methylmalonyl-CoA mutase (MMM)
   Succinyl-CoA => (S)-Methylmalonyl-CoA  (cytosol)
   Genes: WP_092078874.1

26. Methylmalonyl-CoA decarboxylase (MMCD), EC 4.1.1.9
   H+ + (S)-Methylmalonyl-CoA => CO2 + Propanoyl-CoA  (cytosol)

27. Methylmalonyl-CoA epimerase (MME), EC 5.1.99.1
   (R)-Methylmalonyl-CoA <=> (S)-Methylmalonyl-CoA  (cytosol)
   Genes: WP_092078892.1

28. Methylmalonyl-CoA mutase (MMM2), EC 5.4.99.2
   Succinyl-CoA => (R)-Methylmalonyl-CoA  (cytosol)
   Genes: WP_092078874.1

29. Beta-fructofuranosidase (FFSD), EC 3.2.1.26
   H2O + Sucrose 6-phosphate => D-Fructose + D-Glucose 6-phosphate  (cytosol)
   Genes: WP_092080756.1

30. Hexokinase (D-fructose:ATP) (HEX7), EC 2.7.1.4
   ATP + D-Fructose => ADP + D-Fructose 6-phosphate + H+  (cytosol)

31. Phosphoglucomutase (PGMT), EC 5.4.2.5
   D-Glucose 1-phosphate <=> D-Glucose 6-phosphate  (cytosol)
   Genes: WP_092076271.1

32. Glycerol-3-phosphate dehydrogenase (NADP) (G3PD2), EC 1.1.1.94
   Glycerol 3-phosphate + NADP+ <=> Dihydroxyacetone phosphate + H+ + NADPH  (cytosol)
   Genes: WP_092080151.1

33. Hexokinase (D-mannose:ATP) (HEX4), EC 2.7.1.7
   ATP + D-Mannose => ADP + H+ + D-Mannose 6-phosphate  (cytosol)

34. Phosphomannomutase (PMANM), EC 5.4.2.8
   D-Mannose 1-phosphate <=> D-Mannose 6-phosphate  (cytosol)
   Genes: WP_092076271.1

35. Hydroxypyruvate isomerase (HPYRI), EC 5.3.1.22
   Hydroxypyruvate <=> 2-Hydroxy-3-oxopropanoate  (cytosol)

36. Tartronate semialdehyde reductase (TRSARr), EC 1.1.1.60
   2-Hydroxy-3-oxopropanoate + H+ + NADH <=> (R)-Glycerate + NAD+  (cytosol)
   Genes: WP_092075668.1

37. Hydroxypyruvate reductase (NADH) (HPYRRx), EC 1.1.1.81
   H+ + Hydroxypyruvate + NADH => (R)-Glycerate + NAD+  (cytosol)
   Genes: WP_092075792.1 or WP_092076877.1

38. Lactaldehyde dehydrogenase (LCADi), EC 1.2.1.22
   H2O + L-Lactaldehyde + NAD+ => 2 H+ + L-Lactate + NADH  (cytosol)
   Genes: WP_092080842.1

39. Phenylacetate-CoA ligase (PACCOAL), EC 6.2.1.30
   ATP + CoA + Phenylacetic acid => AMP + Phenylacetyl-CoA + Diphosphate  (cytosol)
   Genes: WP_092077064.1 or WP_092077438.1 or WP_092078913.1

40. Phosphoglycolate phosphatase (PGLYCP), EC 3.1.3.18
   2-Phosphoglycolate + H2O => Glycolate + Phosphate  (cytosol)
   Genes: WP_092076561.1 or WP_092079129.1

41. Glycolate oxidase (GLYCTO3)
   Glycolate + Menaquinone 8 => Glyoxylate + Menaquinol 8  (cytosol)
   Genes: WP_092079961.1 and WP_092079964.1

42. Glycine transaminase (GLYTA), EC 2.6.1.44
   L-Glutamate + Glyoxylate => 2-Oxoglutarate + Glycine  (cytosol)
   Genes: WP_092080010.1

43. Taurine dioxygenase (TAUDO), EC 1.14.11.17
   2-Oxoglutarate + O2 + Taurine => Aminoacetaldehyde + CO2 + H+ + Sulfite + Succinate  (cytosol)

44. Phosphopentomutase (PPM), EC 5.4.2, 5.4.2.2, 5.4.2.7
   Alpha-D-Ribose 1-phosphate <=> Alpha-D-Ribose 5-phosphate  (cytosol)
   Genes: WP_092076271.1 or WP_092079620.1

45. Phosphopentomutase 2 (deoxyribose) (PPM2), EC 5.4.2.7
   2-Deoxy-D-ribose 1-phosphate <=> 2-Deoxy-D-ribose 5-phosphate  (cytosol)
   Genes: WP_092079620.1

46. Deoxyribose-phosphate aldolase (DRPA), EC 4.1.2.4
   2-Deoxy-D-ribose 5-phosphate => Acetaldehyde + Glyceraldehyde 3-phosphate  (cytosol)
   Genes: WP_092079617.1

47. UDPglucose 4-epimerase (UDPG4E), EC 5.1.3.2
   UDPglucose <=> UDPgalactose  (cytosol)
   Genes: WP_092079010.1 or WP_092079013.1

48. Amylomaltase (maltotriose) (AMALT1), EC 2.4.1.25
   Maltose + Maltotriose => D-Glucose + Maltotetraose  (cytosol)
   Genes: WP_092075926.1

49. Amylomaltase (maltotetraose) (AMALT2), EC 2.4.1.25
   Maltose + Maltotetraose => D-Glucose + Maltopentaose  (cytosol)
   Genes: WP_092075926.1

50. Amylomaltase (maltopentaose) (AMALT3), EC 2.4.1.25
   Maltose + Maltopentaose => D-Glucose + Maltohexaose  (cytosol)
   Genes: WP_092075926.1

51. Amylomaltase (maltohexaose) (AMALT4), EC 2.4.1.25
   Maltose + Maltohexaose => D-Glucose + Maltoheptaose  (cytosol)
   Genes: WP_092075926.1

52. Maltodextrin phosphorylase (maltoheptaose) (MLTP3), EC 2.4.1.1
   Maltoheptaose + Phosphate <=> D-Glucose 1-phosphate + Maltohexaose  (cytosol)

53. Maltodextrin phosphorylase (maltohexaose) (MLTP2), EC 2.4.1.1
   Maltohexaose + Phosphate <=> D-Glucose 1-phosphate + Maltopentaose  (cytosol)

54. Maltooligosyltrehalose synthase (maltopentaose) (MOTS2)
   Maltopentaose => Maltotriosyltrehalose  (cytosol)

55. Maltooligosyltrehalose trehalohydrolase (maltotriosyltrehalose) (MOTH2)
   H2O + Maltotriosyltrehalose => Maltotriose + Trehalose  (cytosol)

56. Maltose trehalose isomerase (MTI), EC 5.4.99.16
   Trehalose <=> Maltose  (cytosol)